Carbon fixation in photosynthetic organisms - Protaetiibacter sp. SSC-01
KEGG pathway proa00710
Organism: Protaetiibacter sp. SSC-01 (Prokaryotes > Bacteria > Actinomycetota > Protaetiibacter)
Genes are placed on KEGG's reference pathway by orthology. The organism may not use every step.
Only part of this genome's gene assignments is listed here.
Class: Metabolism > Energy metabolism

Reactions
- 3-Phospho-D-glyceroyl phosphate => D-Glyceraldehyde 3-phosphate. D-Glyceraldehyde 3-phosphate + Orthophosphate + NAD+ <=> 3-Phospho-D-glyceroyl phosphate + NADH + H+ (R01061, EC 1.2.1.12). Catalysed by glyceraldehyde 3-phosphate dehydrogenase (phosphorylating): gap (H4J02_00645), gap (H4J02_07205).
- D-Fructose 1,6-bisphosphate => D-Fructose 6-phosphate. D-Fructose 1,6-bisphosphate + H2O <=> D-Fructose 6-phosphate + Orthophosphate (R00762, EC 3.1.3.11). Catalysed by fructose-1,6-bisphosphatase II: glpX (H4J02_03060).
- D-Erythrose 4-phosphate + D-Fructose 6-phosphate => Sedoheptulose 7-phosphate + D-Glyceraldehyde 3-phosphate. Sedoheptulose 7-phosphate + D-Glyceraldehyde 3-phosphate <=> D-Erythrose 4-phosphate + D-Fructose 6-phosphate (R08575, EC 2.2.1.2). Catalysed by transaldolase: tal (H4J02_07160).
- D-Ribose 5-phosphate <=> D-Ribulose 5-phosphate (R01056, EC 5.3.1.6). Catalysed by ribose 5-phosphate isomerase B: H4J02_04800.
- D-Xylulose 5-phosphate => D-Ribulose 5-phosphate. D-Ribulose 5-phosphate <=> D-Xylulose 5-phosphate (R01529, EC 5.1.3.1). Catalysed by ribulose-phosphate 3-epimerase: rpe (H4J02_07425).
